EMBL GEMs Gordonia sputi NBRC 100414: Aromatic Compounds Degradation, Toluene Pathway
Organism: Gordonia sputi NBRC 100414
18 reactions and 11 genes.
The model file names no subsystems; reactions are grouped by the subsystem or pathway that their identifiers have in BiGG, VMH, KEGG or MetaCyc, so a group may be only a fragment of its pathway.

- O2 + Catechol => 2-Hydroxymuconate semialdehyde in the cytosol. Catechol 2 3 dioxygenase (EC 1.13.11.2), encoded by WP_005207353.1.
- H2O + Nicotinamide adenine dinucleotide + 2-Hydroxymuconate semialdehyde => 3 H+ + Nicotinamide adenine dinucleotide - reduced + 2-Hydroxymuconate in the cytosol. 2 Hydroxymuconate semialdehyde (EC 1.2.1.85), encoded by WP_005207350.1.
- 2-Hydroxymuconate <=> 4-oxalocrotonate in the cytosol. 4 oxalocrotonate tautomerase (EC 5.3.2.6), encoded by WP_005207346.1.
- H+ + 4-oxalocrotonate => CO2 + 2-Oxopent-4-enoate in the cytosol. 4 oxalocrotonate decarboxylase, encoded by WP_005202038.1.
- H2O + 2-Hydroxymuconate semialdehyde => Formate + 2 H+ + 2-Oxopent-4-enoate in the cytosol. 2 hydroxymuconic semi aldehyde (EC 3.7.1.9), encoded by WP_039856663.1.
- H+ + Nicotinamide adenine dinucleotide - reduced + O2 + P-methyltoluene => H2O + Nicotinamide adenine dinucleotide + 4-methylbenzyl alcohol in the cytosol. Toluene monooxygenase  pWW0 (EC 1.14.13.-), encoded by WP_005208341.1 and WP_039856233.1.
- Nicotinamide adenine dinucleotide + 4-methylbenzyl alcohol => H+ + Nicotinamide adenine dinucleotide - reduced + P-methylbenzaldehyde in the cytosol. Benzyl alcohol dehydrogenase (EC 1.1.1.90), no gene assigned.
- H2O + Nicotinamide adenine dinucleotide + P-methylbenzaldehyde => 2 H+ + Nicotinamide adenine dinucleotide - reduced + P-toluate in the cytosol. Benzaldehyde dehydrogenase (EC 1.2.1.28, 1.2.1.3, 1.2.1.7), no gene assigned.
- H+ + Nicotinamide adenine dinucleotide - reduced + O2 + P-toluate => Nicotinamide adenine dinucleotide + Cis-1,2-Dihydroxy-4-methylcyclohexa-3,5-diene-1-carboxylate in the cytosol. Benzoate 1 2 dioxygenase (EC 1.14.12.-), encoded by WP_005209336.1 and WP_005209338.1.
- Nicotinamide adenine dinucleotide + Cis-1,2-Dihydroxy-4-methylcyclohexa-3,5-diene-1-carboxylate => CO2 + Nicotinamide adenine dinucleotide - reduced + 4-Methylcatechol in the cytosol. 1 2 dihydrodihydroxybenzoate dehydrogenase (EC 1.3.1.67), no gene assigned.
- O2 + 4-Methylcatechol => H+ + 2-Hydroxy-5-methyl-cis,cis-muconic semialdehyde in the cytosol. Catechol 2 3 dioxygenase (EC 1.13.11.2), encoded by WP_005207353.1.
- H2O + Nicotinamide adenine dinucleotide + 2-Hydroxy-5-methyl-cis,cis-muconic semialdehyde => 2 H+ + Nicotinamide adenine dinucleotide - reduced + 2-Hydroxy-5-methyl-cis,cis-muconate in the cytosol. 2 Hydroxymuconate semialdehyde (EC 1.2.1.85), encoded by WP_005207350.1.
- 2-Hydroxy-5-methyl-cis,cis-muconate <=> 2-oxo-5-methyl-cis-muconate in the cytosol. 4 oxalocrotonate tautomerase  pXylene (EC 5.3.2.6), encoded by WP_005207346.1.
- H+ + 2-oxo-5-methyl-cis-muconate => CO2 + 2-Hydroxy-cis-hex-2,4-dienoate in the cytosol. 4 oxalocrotonate decarboxylase p xylene (EC 4.1.1.77), encoded by WP_005202038.1.
- H2O + 2-Hydroxy-cis-hex-2,4-dienoate => 4-Hydroxy-2-oxohexanoic acid in the cytosol. 2 oxopent 4 enoate hydratase p xylene (EC 4.2.1.132), encoded by WP_005204118.1.
- 4-Hydroxy-2-oxohexanoic acid => Propanal + Pyruvate in the cytosol. 4-hydroxy-2-oxopentanoate aldolase(p-xylene) (EC 4.1.3.43), encoded by WP_005203086.1.
- H2O + 2-Hydroxy-5-methyl-cis,cis-muconic semialdehyde => Formate + H+ + 2-Hydroxy-cis-hex-2,4-dienoate in the cytosol. 2 hydroxymuconic semi aldehyde  p xylene (EC 3.7.1.9), encoded by WP_039856663.1.
- H+ + Nicotinamide adenine dinucleotide - reduced + O2 + Toluene => H2O + Nicotinamide adenine dinucleotide + Benzyl alcohol in the cytosol. Toluene monooxygenase  pWW0 (EC 1.14.13, 1.14.13.), encoded by WP_005208341.1 and WP_039856233.1.

Genes: WP_005207353.1, WP_005202038.1, WP_005207346.1, WP_005207350.1, WP_039856663.1, WP_005203086.1, WP_005204118.1, WP_005209336.1, WP_005209338.1, WP_005208341.1, WP_039856233.1